Organism: Paramesorhizobium salinisoli. Proteins placed by automatic annotation (unreviewed entries).

Sub-pathway: sn-glycerol 3-phosphate from glycerol
Step 1 of 1: glycerol kinase (EC 2.7.1.30). Genes: glpK (DUT91_05555, A0A368K8V9)
  glycerol + ATP = sn-glycerol 3-phosphate + ADP + H(+) [RHEA:21644]

Pathway: glycerol degradation via glycerol kinase pathway (polyol metabolism) in Paramesorhizobium salinisoli.
